Organism: Sporofaciens musculi. Proteins placed by automatic annotation (unreviewed entries).

Sub-pathway: isopentenyl diphosphate from 1-deoxy-D-xylulose 5-phosphate
Step 1 of 6: 1-deoxy-D-xylulose-5-phosphate reductoisomerase (EC 1.1.1.267). Genes: dxr (GN277_14005, A0A7X3SJJ3)
  2-C-methyl-D-erythritol 4-phosphate + NADP(+) = 1-deoxy-D-xylulose 5-phosphate + NADPH + H(+) [RHEA:13717]
Step 2 of 6: 2-C-methyl-D-erythritol 4-phosphate cytidylyltransferase (EC 2.7.7.60). Genes: ispD (GN277_05505, A0A7X3MEE5)
  2-C-methyl-D-erythritol 4-phosphate + CTP + H(+) = 4-CDP-2-C-methyl-D-erythritol + diphosphate [RHEA:13429]
Step 3 of 6: 4-(cytidine 5'-diphospho)-2-C-methyl-D-erythritol kinase (EC 2.7.1.148). Genes: ispE (GN277_25910, A0A7X3MLI0)
  4-CDP-2-C-methyl-D-erythritol + ATP = 4-CDP-2-C-methyl-D-erythritol 2-phosphate + ADP + H(+) [RHEA:18437]
Step 4 of 6: 2-C-methyl-D-erythritol 2,4-cyclodiphosphate synthase (EC 4.6.1.12). Genes: ispF (GN277_12605, A0A7X3MH91)
  4-CDP-2-C-methyl-D-erythritol 2-phosphate = 2-C-methyl-D-erythritol 2,4-cyclic diphosphate + CMP [RHEA:23864]
Step 5 of 6: (E)-4-hydroxy-3-methylbut-2-enyl-diphosphate synthase (flavodoxin) (EC 1.17.7.3). Genes: ispG (GN277_18575, A0A7X3MJ65)
  (2E)-4-hydroxy-3-methylbut-2-enyl diphosphate + oxidized [flavodoxin] + H2O + 2 H(+) = 2-C-methyl-D-erythritol 2,4-cyclic diphosphate + reduced [flavodoxin] [RHEA:43604]
Step 6 of 6: 4-hydroxy-3-methylbut-2-enyl diphosphate reductase (EC 1.17.7.4). Genes: ispH (GN277_10640, A0A7X3SIY7)
  isopentenyl diphosphate + 2 oxidized [2Fe-2S]-[ferredoxin] + H2O = (2E)-4-hydroxy-3-methylbut-2-enyl diphosphate + 2 reduced [2Fe-2S]-[ferredoxin] + 2 H(+) [RHEA:24488]
  dimethylallyl diphosphate + 2 oxidized [2Fe-2S]-[ferredoxin] + H2O = (2E)-4-hydroxy-3-methylbut-2-enyl diphosphate + 2 reduced [2Fe-2S]-[ferredoxin] + 2 H(+) [RHEA:24825]

Pathway: isopentenyl diphosphate biosynthesis via DXP pathway (isoprenoid biosynthesis) in Sporofaciens musculi.
